Organism: Pan troglodytes

Receptors in cell-cell communication lists:
1. CD274: listed by ConnectomeDB2025; inferred from the human pair; PMID 37036990
2. CD28: listed by ConnectomeDB2025; inferred from the human pair; PMID 17953528, 7545666
3. CTLA4: listed by ConnectomeDB2025; inferred from the human pair; PMID 17953528

Ligand: CD80